Regulon: LOC107428405 targets
Species: Ziziphus jujuba
Database: PlantRegMap
Product: trihelix transcription factor GT-1
Method: promoter scan with the factor's binding motif, no further support

Genes with the motif in their promoter (95):
TRNAY-GUA, LOC107414286, LOC107406081, LOC107428775, LOC107412943, LOC107421140, LOC107416120, LOC107433109, LOC107430401, LOC107412310, LOC107411935, LOC107433742, LOC107421098, LOC107430378, LOC107426817, LOC107403510, LOC107412301, LOC107411794, LOC107406554, LOC107421665, LOC107435098, LOC107415120, LOC107421090, LOC107419118, LOC107430837,
LOC107405933, LOC107432593, LOC107413720, LOC107408347, LOC107434032, LOC107417233, LOC107404456, LOC107418756, LOC107427657, LOC107427717, LOC107412883, LOC107411634, LOC107427256, LOC107431580, LOC107435204, LOC107410888, LOC107405618, LOC107416708, LOC107424223, LOC107427780, LOC107434306, LOC107419381, LOC107412110, LOC107414937, LOC107411808,
LOC107418425, LOC107408090, LOC107414356, LOC107422547, LOC107430207, LOC107420152, LOC107431633, LOC107417146, LOC107427644, LOC107416809, LOC107421745, LOC107415546, LOC107416477, LOC107410541, LOC107422978, LOC107412944, LOC107422718, LOC107414197, LOC107427980, LOC107414126, LOC107416267, LOC107405286, LOC107414179, LOC107417147, LOC107423220,
LOC107426133, LOC107427645, LOC107421245, LOC107421141, LOC107418232, LOC107424573, LOC107411080, LOC107426111, LOC107435850, LOC107420617, LOC107431912, LOC107411795, LOC107426564, LOC107414661, LOC107408091, LOC107426596, LOC107414885, LOC107413407, LOC107418231, LOC107432147
